# Biosynthesis of unsaturated fatty acids - Clupea harengus (Atlantic herring)
KEGG pathway char01040
Organism: Clupea harengus (Atlantic herring) (Eukaryotes > Animals > Fishes > other Teleostei)
The steps and any description are KEGG's general ones. This genome's genes are matched to them by orthology.
Class: Metabolism > Lipid metabolism

[beta-Oxidation, peroxisome, VLCFA (module M00861, complete in this genome)]
(1) (6Z,9Z,12Z,15Z,18Z,21Z)-Tetracosahexaenoyl-CoA => (2E,6Z,9Z,12Z,15Z,18Z,21Z)-Tetracosaheptaenoyl-CoA. (6Z,9Z,12Z,15Z,18Z,21Z)-Tetracosahexaenoyl-CoA + Oxygen <=> (2E,6Z,9Z,12Z,15Z,18Z,21Z)-Tetracosaheptaenoyl-CoA + Hydrogen peroxide (R07934, EC 1.3.3.6). Catalysed by acyl-CoA oxidase: acox3 (105893952), acox1 (105900192), 116219859.
(2) (2E,6Z,9Z,12Z,15Z,18Z,21Z)-Tetracosaheptaenoyl-CoA => (3R,6Z,9Z,12Z,15Z,18Z,21Z)-3-Hydroxytetracosahexaenoyl-CoA. (3R,6Z,9Z,12Z,15Z,18Z,21Z)-3-Hydroxytetracosahexaenoyl-CoA <=> (2E,6Z,9Z,12Z,15Z,18Z,21Z)-Tetracosaheptaenoyl-CoA + H2O (R07935, EC 4.2.1.119). Catalysed by (3R)-3-hydroxyacyl-CoA dehydrogenase / 3a,7a,12a-trihydroxy-5b-cholest-24-enoyl-CoA hydratase / enoyl-CoA hydratase 2: hsd17b4 (105907549).
(3) (3R,6Z,9Z,12Z,15Z,18Z,21Z)-3-Hydroxytetracosahexaenoyl-CoA => (6Z,9Z,12Z,15Z,18Z,21Z)-3-Oxotetracosahexaenoyl-CoA. (3R,6Z,9Z,12Z,15Z,18Z,21Z)-3-Hydroxytetracosahexaenoyl-CoA + NAD+ <=> (6Z,9Z,12Z,15Z,18Z,21Z)-3-Oxotetracosahexaenoyl-CoA + NADH + H+ (R07936, EC 1.1.1.-). Catalysed by (3R)-3-hydroxyacyl-CoA dehydrogenase / 3a,7a,12a-trihydroxy-5b-cholest-24-enoyl-CoA hydratase / enoyl-CoA hydratase 2: hsd17b4.
(4) (6Z,9Z,12Z,15Z,18Z,21Z)-3-Oxotetracosahexaenoyl-CoA => (4Z,7Z,10Z,13Z,16Z,19Z)-Docosahexaenoyl-CoA. (4Z,7Z,10Z,13Z,16Z,19Z)-Docosahexaenoyl-CoA + Acetyl-CoA <=> CoA + (6Z,9Z,12Z,15Z,18Z,21Z)-3-Oxotetracosahexaenoyl-CoA (R07937, EC 2.3.1.16, 2.3.1.176). Catalysed by acetyl-CoA acyltransferase 1: acaa1 (105890231); sterol carrier protein 2: scp2a (105891297).
(5) New starting compound: (6Z,9Z,12Z,15Z,18Z)-Tetracosapentaenoyl-CoA => (2E,6Z,9Z,12Z,15Z,18Z)-Tetracosahexaenoyl-CoA. (6Z,9Z,12Z,15Z,18Z)-Tetracosapentaenoyl-CoA + Oxygen <=> (2E,6Z,9Z,12Z,15Z,18Z)-Tetracosahexaenoyl-CoA + Hydrogen peroxide (R07950, EC 1.3.3.6). Catalysed by acyl-CoA oxidase: acox3, acox1, 116219859.
(6) (2E,6Z,9Z,12Z,15Z,18Z)-Tetracosahexaenoyl-CoA => (3R,6Z,9Z,12Z,15Z,18Z)-3-Hydroxytetracosapentaenoyl-CoA. (3R,6Z,9Z,12Z,15Z,18Z)-3-Hydroxytetracosapentaenoyl-CoA <=> (2E,6Z,9Z,12Z,15Z,18Z)-Tetracosahexaenoyl-CoA + H2O (R07951, EC 4.2.1.119). Catalysed by (3R)-3-hydroxyacyl-CoA dehydrogenase / 3a,7a,12a-trihydroxy-5b-cholest-24-enoyl-CoA hydratase / enoyl-CoA hydratase 2: hsd17b4.
(7) (3R,6Z,9Z,12Z,15Z,18Z)-3-Hydroxytetracosapentaenoyl-CoA => (6Z,9Z,12Z,15Z,18Z)-3-Oxotetracosapentaenoyl-CoA. (3R,6Z,9Z,12Z,15Z,18Z)-3-Hydroxytetracosapentaenoyl-CoA + NAD+ <=> (6Z,9Z,12Z,15Z,18Z)-3-Oxotetracosapentaenoyl-CoA + NADH + H+ (R07952, EC 1.1.1.-). Catalysed by (3R)-3-hydroxyacyl-CoA dehydrogenase / 3a,7a,12a-trihydroxy-5b-cholest-24-enoyl-CoA hydratase / enoyl-CoA hydratase 2: hsd17b4.
(8) (6Z,9Z,12Z,15Z,18Z)-3-Oxotetracosapentaenoyl-CoA => (4Z,7Z,10Z,13Z,16Z)-Docosapentaenoyl-CoA. (4Z,7Z,10Z,13Z,16Z)-Docosapentaenoyl-CoA + Acetyl-CoA <=> CoA + (6Z,9Z,12Z,15Z,18Z)-3-Oxotetracosapentaenoyl-CoA (R07953, EC 2.3.1.16, 2.3.1.176). Catalysed by acetyl-CoA acyltransferase 1: acaa1; sterol carrier protein 2: scp2a.

[Further reactions]
(4Z,7Z,10Z,13Z,16Z,19Z)-Docosahexaenoyl-CoA => (4Z,7Z,10Z,13Z,16Z,19Z)-Docosahexaenoic acid. (4Z,7Z,10Z,13Z,16Z,19Z)-Docosahexaenoyl-CoA + H2O <=> CoA + (4Z,7Z,10Z,13Z,16Z,19Z)-Docosahexaenoic acid (R08180, EC 3.1.2.2). Catalysed by acyl-coenzyme A thioesterase 1/2/4: 116223877.
Palmitoyl-CoA => Hexadecanoic acid. Palmitoyl-CoA + H2O <=> CoA + Hexadecanoic acid (R01274, EC 3.1.2.2). Catalysed by acyl-coenzyme A thioesterase 1/2/4: 116223877; acyl-coenzyme A thioesterase 7: acot7 (105899067).
Palmitoyl-CoA => 3-Oxostearoyl-CoA + CO2 + CoA. Malonyl-CoA + Palmitoyl-CoA <=> 3-Oxostearoyl-CoA + CoA + CO2 (R07758, EC 2.3.1.199). Catalysed by elongation of very long chain fatty acids protein 6: 105894034, elovl6l (105900289), elovl6 (105906181).
3-Oxostearoyl-CoA + NADPH + H+ => NADP+ + 3-Hydroxyoctadecanoyl-CoA. 3-Oxostearoyl-CoA + NADPH + H+ <=> 3-Hydroxyoctadecanoyl-CoA + NADP+ (R07759, EC 1.1.1.330). Catalysed by 17beta-estradiol 17-dehydrogenase / very-long-chain 3-oxoacyl-CoA reductase: hsd17b12b (105889166), hsd20b2 (105906694), hsd17b12a (105913390).
3-Hydroxyoctadecanoyl-CoA => (2E)-Octadecenoyl-CoA. 3-Hydroxyoctadecanoyl-CoA <=> (2E)-Octadecenoyl-CoA + H2O (R07760, EC 4.2.1.134). Catalysed by very-long-chain (3R)-3-hydroxyacyl-CoA dehydratase: hacd1 (105890814), hacd3 (105892466), 105899885, hacd4 (105912806), hacd2 (122131759).
NADPH + H+ + (2E)-Octadecenoyl-CoA => Stearoyl-CoA. (2E)-Octadecenoyl-CoA + NADPH + H+ <=> Stearoyl-CoA + NADP+ (R07761, EC 1.3.1.93). Catalysed by very-long-chain enoyl-CoA reductase: tecrl2a (105889329), tecrb (105891265), 105910677, tecra (105910973).
Stearoyl-CoA => Oleoyl-CoA. Stearoyl-CoA + 2 Ferrocytochrome b5 + Oxygen + 2 H+ <=> Oleoyl-CoA + 2 Ferricytochrome b5 + 2 H2O (R02222, EC 1.14.19.1). Catalysed by stearoyl-CoA desaturase (Delta-9 desaturase): 105899668, scd (105903375), scdb (105910111).
Oleoyl-CoA => (9Z)-Octadecenoic acid. Oleoyl-CoA + H2O <=> CoA + (9Z)-Octadecenoic acid (R08176, EC 3.1.2.2). Catalysed by acyl-coenzyme A thioesterase 1/2/4: 116223877; acyl-coenzyme A thioesterase 7: acot7.
Linoleoyl-CoA => gamma-Linolenoyl-CoA. Linoleoyl-CoA + 2 Ferrocytochrome b5 + Oxygen + 2 H+ <=> gamma-Linolenoyl-CoA + 2 Ferricytochrome b5 + 2 H2O (R03814, EC 1.14.19.3). Catalysed by acyl-CoA 6-desaturase (Delta-6 desaturase): fads2 (105904229).
gamma-Linolenoyl-CoA => (6Z,9Z,12Z)-Octadecatrienoic acid. gamma-Linolenoyl-CoA + H2O <=> CoA + (6Z,9Z,12Z)-Octadecatrienoic acid (R08181, EC 3.1.2.2). Catalysed by acyl-coenzyme A thioesterase 1/2/4: 116223877; acyl-coenzyme A thioesterase 7: acot7.
Linoleoyl-CoA => Linoleate. Linoleoyl-CoA + H2O <=> CoA + Linoleate (R08177, EC 3.1.2.2). Catalysed by acyl-coenzyme A thioesterase 1/2/4: 116223877; acyl-coenzyme A thioesterase 7: acot7.
(9Z,12Z,15Z)-Octadecatrienoyl-CoA => (6Z,9Z,12Z,15Z)-Octadecatetraenoyl-CoA. (9Z,12Z,15Z)-Octadecatrienoyl-CoA + 2 Ferrocytochrome b5 + Oxygen + 2 H+ <=> (6Z,9Z,12Z,15Z)-Octadecatetraenoyl-CoA + 2 Ferricytochrome b5 + 2 H2O (R07933, EC 1.14.19.3). Catalysed by acyl-CoA 6-desaturase (Delta-6 desaturase): fads2.
(9Z,12Z,15Z)-Octadecatrienoyl-CoA => (9Z,12Z,15Z)-Octadecatrienoic acid. (9Z,12Z,15Z)-Octadecatrienoyl-CoA + H2O <=> CoA + (9Z,12Z,15Z)-Octadecatrienoic acid (R08178, EC 3.1.2.2). Catalysed by acyl-coenzyme A thioesterase 1/2/4: 116223877; acyl-coenzyme A thioesterase 7: acot7.
Oleoyl-CoA => (6Z,9Z)-Octadecadienoyl-CoA. Oleoyl-CoA + 2 Ferrocytochrome b5 + Oxygen + 2 H+ <=> (6Z,9Z)-Octadecadienoyl-CoA + 2 Ferricytochrome b5 + 2 H2O (R12167, EC 1.14.19.3). Catalysed by acyl-CoA 6-desaturase (Delta-6 desaturase): fads2.
Stearoyl-CoA => Octadecanoic acid. Stearoyl-CoA + H2O <=> CoA + Octadecanoic acid (R08174, EC 3.1.2.2). Catalysed by acyl-coenzyme A thioesterase 1/2/4: 116223877; acyl-coenzyme A thioesterase 7: acot7.
Eicosanoyl-CoA => Icosanoic acid. Eicosanoyl-CoA + H2O <=> CoA + Icosanoic acid (R08175, EC 3.1.2.2). Catalysed by acyl-coenzyme A thioesterase 1/2/4: 116223877.
(9Z,12Z,15Z,18Z,21Z)-Tetracosapentaenoyl-CoA => (6Z,9Z,12Z,15Z,18Z,21Z)-Tetracosahexaenoyl-CoA. (9Z,12Z,15Z,18Z,21Z)-Tetracosapentaenoyl-CoA + 2 Ferrocytochrome b5 + Oxygen + 2 H+ <=> (6Z,9Z,12Z,15Z,18Z,21Z)-Tetracosahexaenoyl-CoA + 2 Ferricytochrome b5 + 2 H2O (R11110, EC 1.14.19.3). Catalysed by acyl-CoA 6-desaturase (Delta-6 desaturase): fads2.
(9Z,12Z,15Z,18Z)-Tetracosatetraenoyl-CoA => (6Z,9Z,12Z,15Z,18Z)-Tetracosapentaenoyl-CoA. (9Z,12Z,15Z,18Z)-Tetracosatetraenoyl-CoA + 2 Ferrocytochrome b5 + Oxygen + 2 H+ <=> (6Z,9Z,12Z,15Z,18Z)-Tetracosapentaenoyl-CoA + 2 Ferricytochrome b5 + 2 H2O (R11111, EC 1.14.19.3). Catalysed by acyl-CoA 6-desaturase (Delta-6 desaturase): fads2.
Icosenoyl-CoA => (8Z,11Z)-Icosadienoyl-CoA. Icosenoyl-CoA + 2 Ferrocytochrome b5 + Oxygen + 2 H+ <=> (8Z,11Z)-Icosadienoyl-CoA + 2 Ferricytochrome b5 + 2 H2O (R12168, EC 1.14.19.3). Catalysed by acyl-CoA 6-desaturase (Delta-6 desaturase): fads2.
(11Z,14Z,17Z)-Icosatrienoyl-CoA => (8Z,11Z,14Z,17Z)-Icosatetraenoyl-CoA. (11Z,14Z,17Z)-Icosatrienoyl-CoA + 2 Ferrocytochrome b5 + Oxygen + 2 H+ <=> (8Z,11Z,14Z,17Z)-Icosatetraenoyl-CoA + 2 Ferricytochrome b5 + 2 H2O (R12170, EC 1.14.19.3). Catalysed by acyl-CoA 6-desaturase (Delta-6 desaturase): fads2.
(5Z,8Z,11Z,14Z,17Z)-Icosapentaenoyl-CoA => (5Z,8Z,11Z,14Z,17Z)-Icosapentaenoic acid. (5Z,8Z,11Z,14Z,17Z)-Icosapentaenoyl-CoA + H2O <=> CoA + (5Z,8Z,11Z,14Z,17Z)-Icosapentaenoic acid (R08179, EC 3.1.2.2). Catalysed by acyl-coenzyme A thioesterase 1/2/4: 116223877.
(11Z,14Z)-Icosadienoyl-CoA => 8,11,14-Eicosatrienoyl-CoA. (11Z,14Z)-Icosadienoyl-CoA + 2 Ferrocytochrome b5 + Oxygen + 2 H+ <=> 8,11,14-Eicosatrienoyl-CoA + 2 Ferricytochrome b5 + 2 H2O (R12171, EC 1.14.19.3). Catalysed by acyl-CoA 6-desaturase (Delta-6 desaturase): fads2.
8,11,14-Eicosatrienoyl-CoA => Dihomo-gamma-linolenate. 8,11,14-Eicosatrienoyl-CoA + H2O <=> CoA + Dihomo-gamma-linolenate (R08182, EC 3.1.2.2). Catalysed by acyl-coenzyme A thioesterase 1/2/4: 116223877.
Arachidonyl-CoA => Arachidonate. Arachidonyl-CoA + H2O <=> CoA + Arachidonate (R08183, EC 3.1.2.2). Catalysed by acyl-coenzyme A thioesterase 1/2/4: 116223877.
Palmitoyl-CoA => Sapienoyl-CoA. Palmitoyl-CoA + 2 Ferrocytochrome b5 + Oxygen + 2 H+ <=> Sapienoyl-CoA + 2 Ferricytochrome b5 + 2 H2O (R12172, EC 1.14.19.3). Catalysed by acyl-CoA 6-desaturase (Delta-6 desaturase): fads2.
Palmitoyl-CoA => Palmitoleoyl-CoA. Palmitoyl-CoA + 2 Ferrocytochrome b5 + Oxygen + 2 H+ <=> Palmitoleoyl-CoA + 2 Ferricytochrome b5 + 2 H2O (R12173, EC 1.14.19.1). Catalysed by stearoyl-CoA desaturase (Delta-9 desaturase): 105899668, scd, scdb.

[Other genes on the map]
105912192: peroxisomal succinyl-coenzyme A thioesterase-like isoform X1 [K00659; EC 2.3.1.65, 3.1.2.27, 3.1.2.2]
elovl2 (122130721): elongation of very long chain fatty acids protein 2 [K10205; EC 2.3.1.199]
elovl5 (105911564): elongation of very long chain fatty acids protein 5 [K10244; EC 2.3.1.199]
elovl1b (105895247): elongation of very long chain fatty acids protein 1 [K10247; EC 2.3.1.199]
elovl1a (122129115): elongation of very long chain fatty acids protein 1 [K10247; EC 2.3.1.199]
elovl8b (105895074): elongation of very long chain fatty acids protein 4 [K10249; EC 2.3.1.199]
elovl8a (105900487): elongation of very long chain fatty acids protein 4 [K10249; EC 2.3.1.199]
105904199: elongation of very long chain fatty acids protein 4 [K10249; EC 2.3.1.199]
elovl4a (105908900): elongation of very long chain fatty acids protein 4 [K10249; EC 2.3.1.199]
elovl7a (105901148): elongation of very long chain fatty acids protein 7 [K10250; EC 2.3.1.199]
elovl7b (105913365): elongation of very long chain fatty acids protein 7 [K10250; EC 2.3.1.199]
122131858: elongation of very long chain fatty acids protein 7 [K10250; EC 2.3.1.199]

[Modules complete in this genome]
Fatty acid elongation in endoplasmic reticulum (M00415)
beta-Oxidation, peroxisome, VLCFA (M00861)
